Cellulomonas sp. S1-8
=====================

Carbohydrate-active enzymes of this genome, by CAZy family (locus or protein name [GenBank protein]).
Taxonomy ID: 2904790
Lineage: cellular organisms; Bacteria; Bacillati; Actinomycetota; Actinomycetes; Micrococcales; Cellulomonadaceae; Cellulomonas; unclassified Cellulomonas
Glycoside Hydrolases (GH) in 99 proteins; GlycosylTransferases (GT) in 57 proteins; Polysaccharide Lyases (PL) in 3 proteins; Carbohydrate Esterases (CE) in 15 proteins; Auxiliary Activitys (AA) in 5 proteins; Carbohydrate-Binding Modules (CBM) in 81 proteins

GH1
  OKX07_06030 [UZN04472.1]
GH2
  OKX07_04970 (UidA) [UZN04289.1]
  OKX07_06100 [UZN04483.1]
GH3
  OKX07_05995 [UZN04466.1]
  OKX07_06295 [UZN04520.1]
  OKX07_17005 [UZN02733.1]
GH5
  OKX07_04055 [UZN04118.1]
GH5+CBM2
  OKX07_15650 [UZN02476.1]
  OKX07_10205 [UZN01490.1]
GH5+CBM46
  OKX07_01475 [UZN03639.1]
GH6+CBM2
  OKX07_10200 [UZN01489.1]
GH9+CBM2
  OKX07_19975 [UZN03299.1]
GH9+CBM3+CBM2
  OKX07_00090 [UZN03384.1]
GH10
  OKX07_19745 [UZN03254.1]
  OKX07_04510 [UZN04205.1]
  OKX07_11055 [UZN01645.1]
  OKX07_19915 [UZN03288.1]
GH10+CBM13
  OKX07_06925 [UZN04640.1]
GH10+CBM2
  OKX07_19845 [UZN03274.1]
  OKX07_12380 [UZN01883.1]
  OKX07_13380 [UZN02073.1]
GH10+CBM2+GH62
  OKX07_16995 [UZN02731.1]
GH12+CBM2
  OKX07_19780 [UZN03261.1]
GH13
  OKX07_06400 [UZN04541.1]
  OKX07_09365 (TreY) [UZN05080.1]
  OKX07_06120 (TreS) [UZN04487.1]
  OKX07_19505 [UZN03208.1]
  OKX07_06125 [UZN05278.1]
  OKX07_18340 [UZN02986.1]
  OKX07_11715 [UZN01765.1]
  OKX07_18950 (GtfA) [UZN03104.1]
GH13+CBM48+GH13
  OKX07_13520 (PulA) [UZN02100.1]
GH15
  OKX07_10470 [UZN01537.1]
  OKX07_03800 [UZN04071.1]
GH16+CBM13
  OKX07_02945 [UZN03914.1]
  OKX07_02960 [UZN03917.1]
GH20
  OKX07_04810 [UZN04261.1]
GH25
  OKX07_02505 [UZN03832.1]
  OKX07_02480 (fragment) [UZN05434.1]
GH26
  OKX07_18125 [UZN02945.1]
GH26+CBM23
  OKX07_15365 [UZN02421.1]
GH27
  OKX07_18270 [UZN02973.1]
GH27+CBM13
  OKX07_02615 [UZN03853.1]
GH31
  OKX07_06025 (YicI) [UZN04471.1]
  OKX07_18200 [UZN02959.1]
GH32
  OKX07_17990 [UZN02919.1]
GH32+CBM38+CBM38
  OKX07_19115 [UZN03135.1]
GH36
  OKX07_19940 [UZN03292.1]
  OKX07_06105 [UZN04484.1]
GH39
  OKX07_04620 [UZN04226.1]
  OKX07_16830 [UZN02700.1]
GH42
  OKX07_06020 [UZN04470.1]
  OKX07_16820 [UZN02698.1]
  OKX07_16980 [UZN02728.1]
GH43
  OKX07_03085 [UZN03942.1]
GH43+CBM2
  OKX07_01045 [UZN03564.1]
GH43+CBM6+CBM13
  OKX07_02610 [UZN03852.1]
GH43+CBM91
  OKX07_17140 [UZN02760.1]
GH48+CBM2
  OKX07_17480 [UZN02823.1]
GH51
  OKX07_17040 [UZN02740.1]
  OKX07_19730 [UZN03251.1]
GH53
  OKX07_05350 [UZN04356.1]
GH64+CBM13
  OKX07_00345 [UZN03430.1]
GH67
  OKX07_16705 [UZN02675.1]
GH68
  OKX07_19135 [UZN03138.1]
GH74+CBM2
  OKX07_10260 [UZN01501.1]
GH77
  OKX07_07425 (MalQ) [UZN04727.1]
GH81
  OKX07_17915 [UZN02906.1]
  OKX07_07230 [UZN04696.1]
GH92
  OKX07_18910 [UZN03096.1]
GH94
  OKX07_00885 [UZN03533.1]
GH95
  OKX07_16855 [UZN02704.1]
GH114
  OKX07_00415 [UZN03443.1]
GH120
  OKX07_02725 [UZN03874.1]
GH130
  OKX07_10630 [UZN01567.1]
GH146
  OKX07_06590 [UZN04577.1]
GH146+CBM13+CBM13+CBMnc
  OKX07_17515 (fragment) [UZN02830.1]
GH149
  OKX07_03240 [UZN03969.1]
GH184
  OKX07_05545 [UZN04391.1]
GHnc
  OKX07_04855 [UZN04268.1]
GT1
  OKX07_17835 [UZN02890.1]
GT2
  OKX07_17935 [UZN02910.1]
  OKX07_12510 [UZN01906.1]
  OKX07_12470 [UZN01899.1]
  OKX07_12520 [UZN01908.1]
  OKX07_12500 [UZN01904.1]
  OKX07_06905 [UZN04636.1]
  OKX07_09380 [UZN05082.1]
  OKX07_09540 [UZN05112.1]
  OKX07_12535 [UZN01911.1]
  OKX07_04065 [UZN04120.1]
  OKX07_12495 [UZN01903.1]
  OKX07_18130 [UZN02946.1]
  OKX07_12690 [UZN01942.1]
  OKX07_18100 [UZN02940.1]
  OKX07_18430 [UZN03003.1]
  OKX07_17925 [UZN02908.1]
GT2+GTnc
  OKX07_12665 [UZN01937.1]
GT4
  OKX07_12685 [UZN01941.1]
  OKX07_09605 [UZN05322.1]
  OKX07_12545 [UZN01913.1]
  OKX07_18915 [UZN03097.1]
  OKX07_05070 [UZN04307.1]
  OKX07_12600 [UZN01924.1]
  OKX07_07555 [UZN04750.1]
  OKX07_04160 [UZN04139.1]
  OKX07_12625 [UZN01929.1]
  OKX07_05055 [UZN04304.1]
  OKX07_04180 [UZN04143.1]
  OKX07_12595 [UZN01923.1]
  OKX07_05085 [UZN04310.1]
  OKX07_10635 [UZN01568.1]
  OKX07_09085 (GlgA) [UZN05028.1]
  OKX07_13710 [UZN02138.1]
  OKX07_07550 [UZN04749.1]
  OKX07_12570 [UZN01918.1]
  OKX07_04025 [UZN04112.1]
  OKX07_03590 [UZN04033.1]
GT20
  OKX07_03715 [UZN04056.1]
GT26+GT2
  OKX07_05050 [UZN04303.1]
GT35
  OKX07_06130 (GlgP) [UZN04488.1]
  OKX07_03010 [UZN03927.1]
GT39
  OKX07_04815 (fragment) [UZN05249.1]
GT51
  OKX07_20215 [UZN03343.1]
  OKX07_17430 [UZN02814.1]
GT83
  OKX07_15475 [UZN02443.1]
GT94
  OKX07_05025 [UZN04298.1]
  OKX07_04090 [UZN04125.1]
GT119
  OKX07_08590 (FtsW) [UZN05304.1]
  OKX07_00150 [UZN03394.1]
GT128
  OKX07_04050 [UZN04117.1]
GTnc
  OKX07_02865 [UZN03900.1]
  OKX07_04035 [UZN04114.1]
  OKX07_12480 [UZN01901.1]
  OKX07_18240 [UZN02967.1]
CE1+CBM2
  OKX07_13460 [UZN02089.1]
CE3+CBM13
  OKX07_02420 [UZN03817.1]
CE4
  OKX07_18940 [UZN03102.1]
CE4+CBM2
  OKX07_01455 [UZN03636.1]
CE5
  OKX07_17625 [UZN02850.1]
CE7
  OKX07_05220 [UZN04334.1]
CE9
  OKX07_05990 [UZN04465.1]
CE14
  OKX07_05505 [UZN04383.1]
  OKX07_05300 (McA) [UZN04348.1]
CE15+CBM2
  OKX07_19590 [UZN03225.1]
CEnc+CBM2
  OKX07_01415 [UZN03631.1]
  OKX07_01445 [UZN03635.1]
AA10+CBM2
  OKX07_01000 [UZN03555.1]
  OKX07_02300 [UZN03794.1]
  OKX07_02170 [UZN03771.1]
  OKX07_01005 [UZN03556.1]
  OKX07_01020 [UZN03559.1]
CBM2
  OKX07_12910 [UZN01984.1]
  OKX07_10910 [UZN01617.1]
  OKX07_07790 [UZN04792.1]
  OKX07_17640 [UZN02853.1]
  OKX07_05705 [UZN04418.1]
  OKX07_02150 [UZN03767.1]
  OKX07_08475 [UZN04922.1]
CBM2+CE4+CBM2
  OKX07_01435 [UZN05218.1]
CBM2+GH18
  OKX07_15795 [UZN02503.1]
CBM2+GH30
  OKX07_02500 [UZN03831.1]
CBM2+GH5+CBM46
  OKX07_19895 [UZN03284.1]
CBM2+GH6
  OKX07_16285 [UZN02594.1]
  OKX07_16280 [UZN02593.1]
CBM2+PL11
  OKX07_17085 [UZN02749.1]
CBM3
  OKX07_02655 [UZN03861.1]
CBM4+CBM4+GH9
  OKX07_08215 [UZN04873.1]
CBM11+CBM11+CBM11+GH16+CBM11
  OKX07_05340 [UZN04354.1]
CBM13+GH43+CBM91
  OKX07_06920 [UZN04639.1]
CBM13+GH62
  OKX07_15875 [UZN02519.1]
CBM13+PL1
  OKX07_09185 [UZN05047.1]
CBM13+PL3
  OKX07_07110 [UZN04673.1]
CBM22+CBM22+CBM22+CBM22+CEnc+CBM22+GH10+CBMnc+CBM9
  OKX07_03520 [UZN04021.1]
CBM22+CBM22+CEnc+CBM22+GH10+CBMnc+CBM9
  OKX07_03525 [UZN04022.1]
CBM22+GH10+CBM2
  OKX07_05135 [UZN04319.1]
CBM22+GH10+CBM9
  OKX07_03530 [UZN04023.1]
CBM48+GH13
  OKX07_09360 (TreZ) [UZN05318.1]
  OKX07_09370 (GlgX) [UZN05081.1]
  OKX07_06090 (GlgB) [UZN04481.1]
  OKX07_06140 (GlgX) [UZN04490.1]
CBM50
  OKX07_12360 [UZN01879.1]
  OKX07_08455 [UZN04918.1]
CBM50+CBM50+CBM50+GH23
  OKX07_11130 [UZN01658.1]
CBM61
  OKX07_05345 [UZN04355.1]
CBMnc
  OKX07_19005 [UZN03115.1]